Organism: Spirodela polyrhiza
Source: MapMan bin assignment (MapMan store resource 545)

Genes assigned to this bin (1):
- spipo24g0023000

MapMan bin: Multi-process regulation > G-protein-dependent signalling > heterotrimeric G-protein complex > component gamma
Identifier: 27.9.2.4
Parent bin: Multi-process regulation > G-protein-dependent signalling > heterotrimeric G-protein complex
